# Protein homeostasis > protein quality control > mitochondrial Hsp70 chaperone system > co-chaperone (Hsp40)

Organism: Hordeum vulgare
Source: MapMan bin assignment (PLAZA 5.0)

Genes assigned to this bin (3):
- Horvu_MOREX_5H01G202400
- Horvu_MOREX_7H01G046700
- Horvu_MOREX_7H01G202400

Identifier: 19.1.3.2
Parent bin: Protein homeostasis > protein quality control > mitochondrial Hsp70 chaperone system
